luteolin biosynthesis

Organism: Sphagnum fallax
Source: SfallaxCyc enzyme list, placed on PMN pathways by enzyme name (computationally predicted pathway/genome database)

Steps:
1. (2S)-naringenin + 2-oxoglutarate + dioxygen => apigenin + succinate + CO2 + H2O + H+ (EC 1.14.11.22; RXN-7686)
   enzyme: flavone synthase, encoded by Sphfalx08G004400
2. (2S)-naringenin + dioxygen + NADPH => apigenin + NADP+ + 2 H2O (EC 1.14.13; RXN-7650)
   enzyme: flavone synthase, encoded by Sphfalx08G004400
3. apigenin + a reduced [NADPH-hemoprotein reductase] + dioxygen => luteolin + an oxidized [NADPH-hemoprotein reductase] + H2O (EC 1.14.14.82; RXN66-587)
   no enzyme is linked to this step in the database
   follows step 1
4. (2S)-naringenin + dioxygen + NADPH => (2S)-eriodictyol + NADP+ + H2O (EC 1.14.14.82; RXN-7652)
   enzyme: flavonoid 3'-monooxygenase, encoded by Sphfalx06G044600, Sphfalx13G007100, Sphfalx13G007200, Sphfalx13G018900, Sphfalx13G019100, Sphfalx13G019200, Sphfalx13G035400, Sphfalx13G116200, Sphfalx01G081600, Sphfalx14G005000, Sphfalx14G022200, Sphfalx14G048600, Sphfalx07G036300, Sphfalx07G043000, Sphfalx15G003400, Sphfalx15G003900, Sphfalx15G004600, Sphfalx15G004900, Sphfalx15G005100, Sphfalx07G050400, Sphfalx07G055600, Sphfalx01G149500, Sphfalx01G149600, Sphfalx15G054500, Sphfalx16G006600, Sphfalx16G063200, Sphfalx08G004200, Sphfalx16G063300, Sphfalx16G063500, Sphfalx08G022800, Sphfalx08G023000, Sphfalx08G037300, Sphfalx02G104000, Sphfalx02G168000, Sphfalx02G182300, Sphfalx02G208500, Sphfalx09G063300, Sphfalx10G047300, Sphfalx03G142700, Sphfalx17G103600, Sphfalx18G002000, Sphfalx11G024000, Sphfalx18G104300, Sphfalx19G018400, Sphfalx19G052100, Sphfalx19G055400, Sphfalx19G056300, Sphfalx19G057600, Sphfalx12G031300, Sphfalx12G055100, Sphfalx12G055400
5. (2S)-eriodictyol + 2-oxoglutarate + dioxygen => luteolin + succinate + CO2 + H2O (EC 1.14.11.22; RXN-7687)
   enzyme: flavone synthase, encoded by Sphfalx08G004400
6. H+ + (2S)-eriodictyol + NADPH + dioxygen => luteolin + NADP+ + 2 H2O (EC 1.14.13; RXN-7653)
   enzyme: flavone synthase, encoded by Sphfalx08G004400
   follows step 4

Genes (52): Sphfalx08G004400, Sphfalx06G044600, Sphfalx13G007100, Sphfalx13G007200, Sphfalx13G018900, Sphfalx13G019100, Sphfalx13G019200, Sphfalx13G035400, Sphfalx13G116200, Sphfalx01G081600, Sphfalx14G005000, Sphfalx14G022200, Sphfalx14G048600, Sphfalx07G036300, Sphfalx07G043000, Sphfalx15G003400, Sphfalx15G003900, Sphfalx15G004600, Sphfalx15G004900, Sphfalx15G005100, Sphfalx07G050400, Sphfalx07G055600, Sphfalx01G149500, Sphfalx01G149600, Sphfalx15G054500, Sphfalx16G006600, Sphfalx16G063200, Sphfalx08G004200, Sphfalx16G063300, Sphfalx16G063500, Sphfalx08G022800, Sphfalx08G023000, Sphfalx08G037300, Sphfalx02G104000, Sphfalx02G168000, Sphfalx02G182300, Sphfalx02G208500, Sphfalx09G063300, Sphfalx10G047300, Sphfalx03G142700, Sphfalx17G103600, Sphfalx18G002000, Sphfalx11G024000, Sphfalx18G104300, Sphfalx19G018400, Sphfalx19G052100, Sphfalx19G055400, Sphfalx19G056300, Sphfalx19G057600, Sphfalx12G031300, Sphfalx12G055100, Sphfalx12G055400

Identifier: PWY-5060
Pathway class: Flavone Biosynthesis
Linked pathways: (2S)-naringenin -> flavonoid biosynthesis
Evidence in the reference record: experimental
References: PMID 10652133, 3738520, 11130659, 11516175, 16137727, 2221917, 12782296, 11773526

Summary (from the reference record of this pathway):
General background: Flavones such as apigenin and luteolin represent one of the most abundant and important subclasses of the 9000 flavonoids described so far [PMID 10652133]. Flavones belong to the most widespread compounds in plants and have been found in all major land-plant lineages. The biosynthesis of flavones has been studied intensively because of their contribution to unique physiological and developmental processes in plants. Luteolin has a defined role as a signalling molecule involved in the induction and expression of nodulation genes [PMID 3738520]. Flavones in general have been demonstrated to be significantly involved in the evolvement of the preferred attractant for bee pollinators, i.e. blue flower colours which are restricted to the higher developed angiosperm plant families [PMID 11130659]. In addition, flavones possess antioxidative activity [PMID 11516175] frequently employed in the prevention of cancer and coronary heart disease [PMID 16137727]. About the pathway: The oxidation of flavanones to flavones is catalyzed by flavone synthases introducing a double bound between the C atoms 2 and 3 of the C-ring. Interestingly, the biosynthesis of flavone is carried out by two completely different flavone synthases, i.e. flavone synthase I (EC 1.14.11.22) and flavone synthase II. While flavone synthase II (FNS II), a membrane bound cytochrome P450 dependent monooxygenase is found in many plant families the soluble dioxygenase flavone synthase I (FNS I) has only been isolated from members of the Apiacea family to date [PMID 2221917]. FNS I belongs to the family of 2-oxoglutarate-dependent dioxygenases which are involved in many different metabolic processes of plants, bacteria, fungi and animals [PMID 11516175]. Among the five 2-oxoglutarate-dependent enzymes involved in flavonoid biosynthesis (compare flavonol biosynthesis) FNS I is considered highly pathway specific because of its distinct substrate specificity [PMID 12782296]. The flavone synthases I and II catalyze the 2,3-desaturation of the flavanone in one step, i.e. the formation of apigenin from naringnin and luteollin from eriodictyol, respectively (this pathway). Although it had been suggested that FSN I may catalyze a sequential C3 hydroxylation and dehydration a vicinal desaturation without the release of a free intermediate was experimentally verified [PMID 12782296]. The formation of the dihydroxylated B-ring compound luteolin requires an additional hydroxylation step carried out by the cytochrome P450 dependent monooxygenase flavonoid 3'(β)-hydroxylase [PMID 11773526]. The two possible routes leading to luteolin (via eridictyol or apigenin) are displayed in this pathway.
